Ectoine biosynthesis in Meinhardsimonia xiamenensis

Class: Amine and polyamine biosynthesis. Proteins placed by automatic annotation (unreviewed entries).

Sub-pathway: L-ectoine from L-aspartate 4-semialdehyde
Step 1 of 3: diaminobutyrate--2-oxoglutarate transaminase (EC 2.6.1.76). Genes: SAMN05216257_11131 (A0A1G9H942)
  L-2,4-diaminobutanoate + 2-oxoglutarate = L-aspartate 4-semialdehyde + L-glutamate [RHEA:11160]
Step 2 of 3: diaminobutyrate acetyltransferase (EC 2.3.1.178). Genes: ectA (SAMN05216257_11132, A0A1G9H9G5)
  L-2,4-diaminobutanoate + acetyl-CoA = (2S)-4-acetamido-2-aminobutanoate + CoA + H(+) [RHEA:16901]
Step 3 of 3: ectoine synthase (EC 4.2.1.108). Genes: ectC (SAMN05216257_11130, A0A1G9H968)
  (2S)-4-acetamido-2-aminobutanoate = L-ectoine + H2O [RHEA:17281]
